Phosphatidylglycerol biosynthesis in Ectopseudomonas toyotomiensis

Class: Phospholipid metabolism. Proteins placed by automatic annotation (unreviewed entries).

Sub-pathway: phosphatidylglycerol from CDP-diacylglycerol
Step 2 of 2: phosphatidylglycerophosphatase (EC 3.1.3.27). Genes: SAMN05216177_11362 (A0A1I5Y9J7)
  a 1,2-diacyl-sn-glycero-3-phospho-(1'-sn-glycero-3'-phosphate) + H2O = a 1,2-diacyl-sn-glycero-3-phospho-(1'-sn-glycerol) + phosphate [RHEA:33751]
